XMP biosynthesis via salvage pathway in Cytobacillus firmus

Class: Purine metabolism. Proteins placed by automatic annotation (unreviewed entries).

Sub-pathway: XMP from xanthine
Step 1 of 1: xanthine phosphoribosyltransferase (EC 2.4.2.22). Genes: xpt (DFO70_11291, A0A366JNQ2)
  XMP + diphosphate = xanthine + 5-phospho-alpha-D-ribose 1-diphosphate [RHEA:10800]
